# Sulfur relay system - Acidiferrobacter thiooxydans
KEGG pathway aty04122
Organism: Acidiferrobacter thiooxydans (Prokaryotes > Bacteria > other Gammaproteobacteria > Acidiferrobacter)
Projected from a reference pathway through KEGG orthologs, so not all of it need apply to this organism.
Only part of this genome's gene assignments is listed here.
Class: Genetic Information Processing > Folding, sorting and degradation

Interactions and regulation (reference wiring, genes placed by orthology):
Key: -> activation, -| inhibition, => induced expression, =| repressed expression, --- binding, -+- dissociation, ..> indirect effect, -/- lost interaction, ... state change.
A9R16_005560 [iscS]/A9R16_013675 [iscS] -> A9R16_010810 [TST]/A9R16_011685 [TST]/A9R16_014700 [TST]
A9R16_005560 [iscS]/A9R16_013675 [iscS] -> A9R16_003980 [tusA]
A9R16_003980 [tusA] -> tusD
tusD -> tusC
A9R16_005560 [iscS]/A9R16_013675 [iscS] -> A9R16_001975 [moeB]
tusB -> tusC

Genes:
A9R16_001020: hypothetical protein [K00566; EC 2.8.1.13]
mnmA (A9R16_009580): tRNA 2-thiouridine(34) synthase MnmA [K00566; EC 2.8.1.13]
A9R16_010810: sulfurtransferase [K01011; EC 2.8.1.1, 2.8.1.2]
A9R16_011685: sulfurtransferase [K01011; EC 2.8.1.1, 2.8.1.2]
A9R16_014700: sulfurtransferase [K01011; EC 2.8.1.1, 2.8.1.2]
thiS (A9R16_000040): sulfur carrier protein [K03154]
A9R16_008250: molybdenum cofactor biosynthesis protein MoaE [K03635; EC 2.8.1.12]
moaC (A9R16_008265): cyclic pyranopterin monophosphate synthase MoaC [K03637; EC 4.6.1.17]
moaB (A9R16_014875): molybdenum cofactor biosynthesis protein B [K03638; EC 2.7.7.75]
moaA (A9R16_008260): GTP 3',8-cyclase MoaA [K03639; EC 4.1.99.22]
A9R16_003980: sulfurtransferase TusA family protein [K04085; EC 2.8.1.-]
A9R16_005560: IscS subfamily cysteine desulfurase [K04487; EC 2.8.1.7]
A9R16_013675: aminotransferase class V-fold PLP-dependent enzyme [K04487; EC 2.8.1.7]
tusD (A9R16_006365): tRNA 2-thiouridine synthesizing protein D [K07235; EC 2.8.1.-]
tusC (A9R16_006370): tRNA 2-thiouridine synthesizing protein C [K07236]
tusB (A9R16_006375): tRNA 2-thiouridine synthesizing protein B [K07237]
A9R16_001975: HesA\/MoeB\/ThiF family protein [K21029; EC 2.7.7.80]
